Glycolate biosynthesis in Sphingobium indicum UT26S

Class: Organic acid metabolism. Proteins placed by automatic annotation (unreviewed entries).

Sub-pathway: glycolate from 2-phosphoglycolate
Step 1 of 1: phosphoglycolate phosphatase (EC 3.1.3.18). Genes: gph (SJA_C1-24260, D4Z3S8)
  2-phosphoglycolate + H2O = glycolate + phosphate [RHEA:14369]
